# Cellular respiration > oxidative phosphorylation > NADH dehydrogenase complex > non-core modules > alpha subcomplex > component NDUFA9

Organism: Pisum sativum
Source: MapMan bin assignment (PLAZA 5.0)

Genes assigned to this bin (1):
- Psat6g062480

Identifier: 2.4.1.4.1.8
Parent bin: Cellular respiration > oxidative phosphorylation > NADH dehydrogenase complex > non-core modules > alpha subcomplex
